Clusters of the STRING functional association network
Organism: Enterococcus mundtii
Each line gives the genes, then the name.

OTP25366.1, OTP25367.1, OTP25368.1, OTP25370.1, OTP25371.1 -> Mixed, incl. Arc-type ribbon-helix-helix, and Pyrimidine nucleotide catabolic process
OTP26892.1, OTP26893.1, OTP26894.1, OTP26895.1, OTP26896.1, OTP26898.1 -> Mostly uncharacterized, incl. Protein ubiquitination
OTP27015.1, OTP27016.1, OTP27017.1, OTP27018.1, OTP27019.1, OTP27020.1 -> Mixed, incl. Serine aminopeptidase, S33, and Domain of unknown function DUF2179
OTP25470.1, OTP25471.1, OTP25472.1, OTP25473.1, OTP25474.1, OTP25475.1, OTP25476.1 -> Mixed, incl. Peptidase S26A, signal peptidase I, lysine active site, and Collagen binding
recO, era, OTP27892.1, ybeY, OTP27894.1, OTP27895.1, OTP27896.1, rpsU, ZurR, OTP27899.1 -> Mixed, incl. K Homology domain, and ADP binding
OTP26496.1, ChpA, mgsA, OTP26876.1, OTP26877.1, OTP27389.1, OTP27390.1, OTP27563.1, OTP27564.1, OTP27772.1, OTP27773.1, OTP25320.1, OTP25321.1, PemK, OTP25382.1, OTP25383.1, OTP25384.1, ChpA-2, OTP24791.1, OTP24792.1, OTP22193.1, OTP22194.1, OTP22195.1, OTP22196.1 -> Mixed, incl. Regulation of growth, and PemK-like, MazF-like toxin of type II toxin-antitoxin system
OTP26496.1, ChpA, mgsA, OTP25320.1, OTP25321.1, PemK, OTP25382.1, OTP25383.1, OTP25384.1, ChpA-2, OTP24791.1, OTP24792.1 -> Mixed, incl. Regulation of growth, and PemK-like, MazF-like toxin of type II toxin-antitoxin system
PemK, OTP25382.1, OTP25383.1, OTP25384.1, ChpA-2 -> PemK-like, MazF-like toxin of type II toxin-antitoxin system, and Amino acid permease
era, OTP27892.1, ybeY, OTP27894.1, OTP27895.1 -> K Homology domain, and HDIG domain
OTP27389.1, OTP27390.1, OTP22193.1, OTP22194.1, OTP22195.1, OTP22196.1 -> Mixed, incl. Fido domain, and Integrase, catalytic domain
OTP26317.1, OTP26318.1, OTP26319.1, PtsH, ptsP, OTP27429.1, OTP27430.1, ManP, OTP27432.1, ManP-2, OTP27434.1, FruAB, FruK, OTP27516.1, manA, ManP-3, OTP28418.1, OTP28419.1, OTP25528.1, OTP25529.1, OTP24945.1, OTP24946.1, OTP24947.1, OTP24948.1, OTP24949.1, OTP24950.1, OTP24952.1, CscK3, OTP19964.1, OTP19965.1, OTP19966.1, OTP19967.1 -> Fructose and mannose metabolism, and DeoR C terminal sensor domain
OTP26317.1, OTP26318.1, OTP26319.1, PtsH, ptsP, FruAB, FruK, OTP27516.1, manA, ManP-3, OTP28418.1, OTP28419.1, OTP25528.1, OTP25529.1, OTP24945.1, OTP24946.1, OTP24947.1, OTP24948.1, OTP24949.1, OTP24950.1, OTP24952.1, CscK3, OTP19964.1, OTP19965.1, OTP19966.1, OTP19967.1 -> Fructose and mannose metabolism, and DeoR C terminal sensor domain
OTP26317.1, OTP26318.1, OTP26319.1, PtsH, ptsP, FruAB, FruK, OTP27516.1, ManP-3, OTP28418.1, OTP28419.1, OTP25528.1, OTP25529.1, OTP19964.1, OTP19965.1, OTP19966.1, OTP19967.1 -> Mixed, incl. Hexose transmembrane transport, and Lactose metabolic process
OTP26317.1, OTP26318.1, OTP26319.1, FruAB, FruK, OTP27516.1, OTP25528.1, OTP25529.1, OTP19964.1, OTP19965.1, OTP19966.1, OTP19967.1 -> Mixed, incl. Lactose metabolic process, and DeoR C terminal sensor domain
OTP26317.1, OTP26318.1, OTP26319.1, FruAB, FruK, OTP27516.1 -> Fructose 1-phosphate kinase, and Phosphotransferase system, fructose IIC component
PtsH, ptsP, ManP-3, OTP28418.1, OTP28419.1 -> Mixed, incl. PEP-utilising enzyme, mobile domain, and Hexose transmembrane transport
OTP24945.1, OTP24946.1, OTP24947.1, OTP24948.1, OTP24949.1, OTP24950.1 -> Mixed, incl. Phosphotransferase system, fructose-specific IIB subunit, and Phosphotransferase system, fructose IIC component
OTP27430.1, ManP, OTP27432.1, ManP-2, OTP27434.1 -> Mixed, incl. Glycoside hydrolase family 38, central domain, and Phosphotransferase system, fructose IIC component
BglP, OTP26791.1, OTP27038.1, OTP27785.1, OTP27906.1, OTP27907.1, OTP28112.1, murQ, OTP28114.1, OTP28161.1, OTP28162.1, nanE, OTP28222.1, OTP28223.1, OTP28224.1, OTP28330.1, nagB, OTP28540.1, ScrB, ScrR-1, OTP25341.1, BglF, BglG2, PtsG, OTP25583.1, OTP25607.1, OTP25608.1, MalH, OTP25619.1, XylR -> Mixed, incl. Phosphotransferase system, EIIB, and CAT RNA binding domain
BglP, OTP27785.1, OTP27906.1, OTP27907.1, OTP28112.1, OTP28161.1, OTP28162.1, OTP28222.1, OTP28223.1, OTP28224.1, OTP28540.1, ScrB, ScrR-1, OTP25341.1, BglF, BglG2, PtsG, OTP25583.1, OTP25607.1, OTP25608.1, MalH, OTP25619.1, XylR -> Phosphotransferase system, EIIB, and CAT RNA binding domain
BglP, OTP27785.1, OTP27906.1, OTP27907.1, OTP28112.1, OTP28161.1, OTP28162.1, OTP28223.1, OTP28540.1, BglF, BglG2, PtsG, OTP25583.1, OTP25607.1, OTP25608.1, MalH, XylR -> Phosphotransferase system, EIIB, and CAT RNA-binding domain
OTP27785.1, OTP27906.1, OTP28112.1, OTP28223.1, OTP28540.1, BglF, PtsG, OTP25583.1, OTP25607.1, OTP25608.1, MalH, XylR -> Phosphotransferase system, EIIB, and Family 4 glycosyl hydrolase
OTP27906.1, OTP28112.1, OTP28223.1, OTP28540.1, OTP25583.1 -> Phosphoenolpyruvate-dependent sugar phosphotransferase system, EIIA 1
OTP26791.1, OTP27038.1, murQ, OTP28114.1, nanE, OTP28330.1, nagB -> Amino sugar catabolic process, and Amidohydrolase family
OTP25602.1, pth, mfd, OTP25049.1, OTP25050.1, OTP25051.1, OTP25052.1, tilS, hpt, ftsH, hslO, Dus -> Mostly uncharacterized, incl. Band 7 domain, and UvrB, interaction domain
OTP26316.1, lacD, OTP26321.1, agaS, lacD-2, OTP26324.1, OTP26325.1, OTP26326.1, OTP26327.1, OTP26627.1, OTP26628.1, ManM, OTP26630.1, OTP28409.1, OTP28410.1, OTP28411.1, OTP28412.1, OTP28413.1, OTP28414.1, OTP28415.1, OTP28437.1, OTP28438.1, OTP28439.1, OTP24968.1 -> Mixed, incl. PTS system sorbose subfamily IIB component, and PTS system sorbose-specific iic component
OTP26324.1, OTP26325.1, OTP26326.1, OTP26327.1, OTP26627.1, OTP26628.1, ManM, OTP26630.1, OTP28409.1, OTP28410.1, OTP28411.1, OTP28412.1, OTP28413.1, OTP28414.1, OTP28415.1, OTP28437.1, OTP28438.1, OTP28439.1 -> Mixed, incl. PTS system sorbose subfamily IIB component, and PTS system sorbose-specific iic component
OTP26627.1, OTP26628.1, ManM, OTP26630.1, OTP28437.1, OTP28438.1, OTP28439.1 -> Phosphotransferase system, sorbose subfamily IIB component, and Phosphotransferase system, mannose/fructose/sorbose family, IIC subunit
pth, mfd, OTP25049.1, OTP25050.1, OTP25051.1, OTP25052.1 -> Mixed, incl. UvrB, interaction domain, and Response to heat
OTP28411.1, OTP28412.1, OTP28413.1, OTP28414.1, OTP28415.1 -> PTS system fructose IIA component, and PTS system sorbose-specific iic component
lacD, OTP26321.1, agaS, lacD-2, OTP24968.1 -> Tagatose 1,6-diphosphate aldolase, and GlmS/AgaS, SIS domain 1
BglH, OTP26470.1, OTP26520.1, OTP26584.1, OTP26672.1, OTP26673.1, OTP26674.1, celB, BglB, OTP26875.1, OTP27273.1, OTP27436.1, OTP27437.1, OTP27438.1, OTP27439.1, OTP27440.1, GalA, LacE, OTP27550.1, LacG, LacR, OTP27813.1, AscB, LicH, OTP27905.1, OTP28147.1, OTP28154.1, OTP28155.1, OTP28156.1, OTP28157.1, OTP28158.1, OTP28160.1, OTP28194.1, OTP28396.1, CelA, OTP25198.1, OTP25427.1, OTP25428.1, BglH3, OTP25482.1, OTP25483.1, OTP25484.1, celB-2, OTP24763.1, celC, OTP24765.1, OTP24766.1 -> Starch and sucrose metabolism, and Peptidase M20A, peptidase V-related
BglH, OTP26470.1, OTP26520.1, OTP26584.1, OTP26672.1, OTP26673.1, OTP26674.1, celB, BglB, OTP26875.1, OTP27273.1, OTP27436.1, OTP27437.1, OTP27438.1, OTP27439.1, OTP27440.1, GalA, LacE, OTP27550.1, LacG, LacR, OTP27813.1, AscB, LicH, OTP27905.1, OTP28147.1, OTP28160.1, OTP28194.1, OTP28396.1, CelA, OTP25198.1, OTP25427.1, OTP25428.1, BglH3, OTP25482.1, OTP25483.1, OTP25484.1, celB-2, OTP24763.1, celC, OTP24765.1, OTP24766.1 -> Starch and sucrose metabolism, and Peptidase M20A, peptidase V-related
BglH, OTP26470.1, OTP26520.1, OTP26584.1, OTP26672.1, OTP26673.1, OTP26674.1, celB, BglB, OTP27273.1, GalA, LacE, OTP27550.1, LacG, LacR, OTP27813.1, AscB, OTP28147.1, OTP28160.1, OTP28194.1, OTP28396.1, CelA, OTP25198.1, OTP25427.1, OTP25428.1, BglH3, OTP25482.1, OTP25483.1, OTP25484.1, celB-2, OTP24763.1, celC, OTP24765.1, OTP24766.1 -> Starch and sucrose metabolism, and Phosphotransferase system, EIIB component, type 3
BglH, OTP26470.1, OTP26584.1, OTP26672.1, OTP26673.1, OTP26674.1, celB, BglB, OTP27273.1, OTP27813.1, AscB, OTP28147.1, OTP28160.1, OTP28194.1, OTP28396.1, CelA, OTP25198.1, OTP25427.1, BglH3, OTP25482.1, OTP25483.1, OTP25484.1, celB-2, OTP24763.1, celC, OTP24765.1, OTP24766.1 -> Starch and sucrose metabolism
BglH, OTP26470.1, OTP26584.1, OTP26672.1, OTP26673.1, OTP26674.1, celB, BglB, OTP27273.1, OTP27813.1, OTP28147.1, OTP28160.1, OTP28194.1, CelA, OTP25198.1, OTP25427.1, BglH3, OTP25482.1, OTP25483.1, OTP25484.1 -> Starch and sucrose metabolism
OTP26470.1, OTP26672.1, OTP26673.1, OTP26674.1, celB, BglB, OTP28147.1, OTP28160.1, CelA, OTP25198.1, OTP25427.1, OTP25482.1, OTP25483.1, OTP25484.1 -> Starch and sucrose metabolism
OTP26470.1, OTP26672.1, OTP26673.1, OTP26674.1, OTP28160.1, OTP25482.1, OTP25483.1, OTP25484.1 -> Mixed, incl. PTS system, Lactose/Cellobiose specific IIA subunit, and Glycoside hydrolase family 1, active site
celB-2, OTP24763.1, celC, OTP24765.1, OTP24766.1 -> Mixed, incl. PTS system, Lactose/Cellobiose specific IIA subunit, and Phosphotransferase system, EIIB component, type 3
GalA, LacE, OTP27550.1, LacG, LacR -> Mixed, incl. Cellulase (glycosyl hydrolase family 5), and DeoR-type HTH domain
